UMP biosynthesis via salvage pathway in Henriciella algicola

Class: Pyrimidine metabolism. Proteins placed by automatic annotation (unreviewed entries).

Other members. Genes: D1222_07495 (A0A399RK69)
